Heme A biosynthesis in Hyphomonas chukchiensis

Class: Porphyrin-containing compound metabolism. Proteins placed by automatic annotation (unreviewed entries).

Sub-pathway: heme A from heme O
Step 1 of 1: heme a synthase (EC 1.17.99.9). Genes: ctaA (HY30_07635, A0A062UCS9)
  Fe(II)-heme o + 2 A + H2O = Fe(II)-heme a + 2 AH2 [RHEA:63388]
